Organism: Spirodela polyrhiza
Source: MapMan bin assignment (PLAZA 5.0)

Genes assigned to this bin (2):
- Spipo19G0018400
- Spipo18G0020800

MapMan bin: Phytohormone action > auxin > biosynthesis > indole-3-pyruvic acid (IPyA) pathway > tryptophan aminotransferase
Identifier: 11.2.1.1.1
Parent bin: Phytohormone action > auxin > biosynthesis > indole-3-pyruvic acid (IPyA) pathway
